Glycolysis in Azospirillum humicireducens

Class: Carbohydrate degradation. Proteins placed by automatic annotation (unreviewed entries).

Sub-pathway: D-glyceraldehyde 3-phosphate and glycerone phosphate from D-glucose
Step 2 of 4: glucose-6-phosphate isomerase (EC 5.3.1.9). Genes: pgi (A6A40_02550, A0A160JDQ1)
  alpha-D-glucose 6-phosphate = beta-D-fructose 6-phosphate [RHEA:11816]
Step 3 of 4: 6-phosphofructokinase (EC 2.7.1.11). Genes: pfkA (A6A40_06060, A0A160JF64)
  beta-D-fructose 6-phosphate + ATP = beta-D-fructose 1,6-bisphosphate + ADP + H(+) [RHEA:16109]
Step 4 of 4: fructose-bisphosphate aldolase (EC 4.1.2.13). Genes: A6A40_28775 (A0A2R4VX32)
  beta-D-fructose 1,6-bisphosphate = D-glyceraldehyde 3-phosphate + dihydroxyacetone phosphate [RHEA:14729]

Sub-pathway: D-glyceraldehyde 3-phosphate from glycerone phosphate
Step 1 of 1: triose-phosphate isomerase (EC 5.3.1.1). Genes: tpiA (A6A40_05750, A0A160JF12)
  D-glyceraldehyde 3-phosphate = dihydroxyacetone phosphate [RHEA:18585]

Sub-pathway: pyruvate from D-glyceraldehyde 3-phosphate
Step 2 of 5: phosphoglycerate kinase (EC 2.7.2.3). Genes: pgk (A6A40_10440, A0A160JGZ6)
  (2R)-3-phosphoglycerate + ATP = (2R)-3-phospho-glyceroyl phosphate + ADP [RHEA:14801]
Step 3 of 5: phosphoglycerate mutase (2,3-diphosphoglycerate-dependent) (EC 5.4.2.11); phosphoglycerate mutase (2,3-diphosphoglycerate-independent) (EC 5.4.2.12). Genes: gpmI (A6A40_09530, A0A160JGK8), gpmA (A6A40_20550, A0A2R4VSM8)
  (2R)-2-phosphoglycerate = (2R)-3-phosphoglycerate [RHEA:15901]
Step 4 of 5: phosphopyruvate hydratase (EC 4.2.1.11). Genes: eno (A6A40_15185, A0A2R4VPU2), eno (A6A40_21795, A0A2R4VT65)
  (2R)-2-phosphoglycerate = phosphoenolpyruvate + H2O [RHEA:10164]
Step 5 of 5: pyruvate kinase (EC 2.7.1.40). Genes: pyk (A6A40_20710, A0A2R4VSQ6), pyk (A6A40_21700, A0A2R4VT55), pyk (A6A40_22285, A0A2R4VTE3), pyk (A6A40_26010, A0A2R4VVL5)
  pyruvate + ATP = phosphoenolpyruvate + ADP + H(+) [RHEA:18157]
